Organism: Kosakonia cowanii JCM 10956 = DSM 18146. Proteins placed by automatic annotation (unreviewed entries).

Sub-pathway: KDO(2)-lipid A from CMP-3-deoxy-D-manno-octulosonate and lipid IV(A)
Step 3 of 4: Kdo2-lipid IVA acyltransferase (EC 2.3.1.241). Genes: lpxL (BWI95_14060, A0A807LFI1)
  an alpha-Kdo-(2->4)-alpha-Kdo-(2->6)-lipid IVA + a fatty acyl-[ACP] = an alpha-Kdo-(2->4)-alpha-Kdo-(2->6)-(acyl)-lipid IVA + holo-[ACP] [RHEA:69396]
Step 4 of 4: acyl-Kdo2-lipid IVA acyltransferase (EC 2.3.1.243). Genes: lpxM (BWI95_19080, A0A807LI33)
  an alpha-Kdo-(2->4)-alpha-Kdo-(2->6)-(acyl)-lipid IVA + a fatty acyl-[ACP] = an alpha-Kdo-(2->4)-alpha-Kdo-(2->6)-lipid A + holo-[ACP] [RHEA:69400]

Not placed at a step:
Other members. Genes: acpP (BWI95_14270, A0A807LHQ6)

Pathway: KDO(2)-lipid A biosynthesis (glycolipid biosynthesis) in Kosakonia cowanii JCM 10956 = DSM 18146.
